Organism: Streptomyces fodineus. Proteins placed by automatic annotation (unreviewed entries).

Member: glycerol-3-phosphate dehydrogenase [NAD(P)(+)] (EC 1.1.1.94); glycerol-3-phosphate dehydrogenase (NAD(+)) (EC 1.1.1.8). Genes: gpsA (BFF78_13240, A0A1D7Y8U2)
  sn-glycerol 3-phosphate + NAD(+) = dihydroxyacetone phosphate + NADH + H(+) [RHEA:11092]
  sn-glycerol 3-phosphate + NADP(+) = dihydroxyacetone phosphate + NADPH + H(+) [RHEA:11096]

Pathway: glycerophospholipid metabolism (membrane lipid metabolism) in Streptomyces fodineus.
